EMBL GEMs Verminephrobacter eiseniae EF01 2: Aromatic Acid Breakdown
Organism: Verminephrobacter eiseniae EF01 2
3 reactions and 2 genes.
The model file names no subsystems; reactions are grouped by the subsystem or pathway that their identifiers have in BiGG, VMH, KEGG or MetaCyc, so a group may be only a fragment of its pathway.

1. HPA permease
   H+ [periplasm] + 3 Hydroxyphenylacetic acid [periplasm] → H+ [cytosol] + 3 Hydroxyphenylacetic acid [cytosol]
   Genes: WP_041950529.1

2. HPA monooxygenase, EC 1.14.14.9
   H+ + NADH + O2 + 3 Hydroxyphenylacetic acid → H2O + NAD+ + 3-4-Dihydroxyphenylacetate  (cytosol)

3. Phenylacetic acid transport via outer membrane porin
   Phenylacetic acid [extracellular space] ⇌ Phenylacetic acid [periplasm]
   Genes: WP_011810989.1

Genes: WP_041950529.1, WP_011810989.1